Organism: Flavobacterium bizetiae. Proteins placed by automatic annotation (unreviewed entries).

Member: UDP-3-O-(3-hydroxymyristoyl)glucosamine N-acyltransferase (EC 2.3.1.191). Genes: lpxD_3 (FLA105534_04569, A0A6J4GWS0), lpxD_2 (FLA105534_04208, A0A6J4GWT0)
  a UDP-3-O-[(3R)-3-hydroxyacyl]-alpha-D-glucosamine + a (3R)-hydroxyacyl-[ACP] = a UDP-2-N,3-O-bis[(3R)-3-hydroxyacyl]-alpha-D-glucosamine + holo-[ACP] + H(+) [RHEA:53836]

Pathway: LPS lipid A biosynthesis (bacterial outer membrane biogenesis) in Flavobacterium bizetiae.
